Exchange and demand reactions in Legionella steelei IMVS3376
Subsystem of EMBL GEMs Legionella steelei IMVS3376, a genome-scale metabolic model of Legionella steelei IMVS3376. It holds 140 reactions.

Boundary reactions, extracellular space, both ways: (S)-Propane-1,2-diol; D-Glucose; H2O; H+; 2-Phosphoglycolate; 3,4-Dihydroxybenzoate; L-Leucine; 4-Hydroxybenzaldehyde; 4-Hydroxybenzoate; L-Alanine; Chloride; L-Arabinose; 4-Aminobutanoate; Acetoacetate; Acetaldehyde; Acetate; Phosphate; R Acetoin; Ammonium; Adenine; Agmatine; 2-Oxoglutarate; L-Malate; L-Asparagine; L-Cysteine; D-Alanine; L-Glutamine; Glycine; L-Serine; L-Threonine; L-Arginine; Allantoin; Fe3+; L-Lysine; Ornithine; L-Aspartate; Arsenite; Arsenate; Potassium; L-Proline; Methanol; Butyrate (n-C4:0); Benzaldehyde; Benzoate; Calcium; 1,5-Diaminopentane; Citrate; Magnesium; Mn2+; Co2+; Zinc; Succinate; Formate; Oxalate; CO2; Core oligosaccharide lipid A; Cu2+; Cu+; O2; L-Glutamate; Diacetyl; Decanoate (n-C10:0); Dodecanoate (n-C12:0); Deoxyribose; D-Serine; Phosphoethanolamine KDO(2)-lipid (A); D-Galacturonate; Hexadecanoate (n-C16:0); Hexadecenoate (n-C16:1); Octadecanoate (n-C18:0); Octadecenoate (n-C18:1); Tetradecanoate (n-C14:0); Ethanolamine; Ethanol; H2; Formaldehyde; Fe2+; Fumarate; Sn-Glycero-3-phosphocholine; Glycerophosphoglycerol; Sn-Glycero-3-phospho-1-inositol; Glycerophosphoserine; D-Galactose; D-Galactarate; Galactitol; Reduced glutathione; D-Glucarate; D-Glucuronate; Glycerol 3-phosphate; Glycine betaine; Glycerol 2-phosphate; (R)-Glycerate; Glycerol; Oxidized glutathione; Hydrogen peroxide; Guanine; Hydrogen sulfide; 3-hydroxycinnamic acid; L-Histidine; 4-Hydroxyphenylacetate; Hypoxanthine; Hexanoate (n-C6:0); L-Isoleucine; KDO(2)-lipid IV(A); KDO(2)-lipid (A); Hepta-acylated core oligosaccharide lipid A (E. coli); Hepta-acylated KDO(2)-lipid (A); L-Lactate; D-Mannose; L-Methionine; Nitrous oxide; Nitrite; Nitrate; Nitric oxide; Oxaloacetate; Octanoate (n-C8:0); Orotate; Phenylacetic acid; Phthiocerol dimycocerosate A (Mtb); Propionate (n-C3:0); L-Prolinylglycine; Putrescine; Pyridoxine; Pyruvate; Sulfate; L-Tyrosine; L-Valine; Spermidine; Urea; Shikimate; Sulfur; Toluene; Trehalose; Tetradecenoate (n-C14:1); Xanthosine.

Boundary reactions, cytosol, leaves the system: 2-Octaprenyl-6-hydroxyphenol; 4-Hydroxy-benzyl alcohol; 5'-deoxyribose; Heme O; Lipoate (protein bound).